Asparagine biosynthesis in Methanosarcina acetivorans C2A

Genome GCF_000007345.1 (Euryarchaeota); 1 of 2 orthologous groups present.

- AsnB, Asparagine synthetase B (glutamine-hydrolyzing) (COG0367; EC 6.3.5.4): MA_RS00260 (WP_011020110.1, 590 aa), MA_RS10245 (WP_011021961.1, 497 aa)
  L-aspartate + L-glutamine + ATP + H2O = L-asparagine + L-glutamate + AMP + diphosphate + H(+)
Not found in this genome: AsnA (COG2502)
